Protoheme biosynthesis in Qipengyuania aquimaris

Class: Porphyrin-containing compound metabolism. Proteins placed by automatic annotation (unreviewed entries).

Sub-pathway: protoheme from protoporphyrin-IX
Step 1 of 1: protoporphyrin ferrochelatase (EC 4.98.1.1); coproporphyrin ferrochelatase (EC 4.99.1.9). Genes: hemH (GRI34_08745, A0A6I4TMI9)
  heme b + 2 H(+) = protoporphyrin IX + Fe(2+) [RHEA:22584]
  Fe-coproporphyrin III + 2 H(+) = coproporphyrin III + Fe(2+) [RHEA:49572]
